# C.cajan_22161 targets (part 2 of 2)

Organism: Cajanus cajan
Source: PlantRegMap
Method: promoter motif matches that lie in conserved elements or pass the FunTFBS conservation filter

Targets with a motif in a conserved element, continued:
C.cajan_13732, C.cajan_13760, C.cajan_13788, C.cajan_13791, C.cajan_13798, C.cajan_13799, C.cajan_13807, C.cajan_13811, C.cajan_13818, C.cajan_13831, C.cajan_13855, C.cajan_13864, C.cajan_13914, C.cajan_13940, C.cajan_13947, C.cajan_13952, C.cajan_13996, C.cajan_14031, C.cajan_14065, C.cajan_14154, C.cajan_14214, C.cajan_14233, C.cajan_14257, C.cajan_14267, C.cajan_14286,
C.cajan_14375, C.cajan_14405, C.cajan_14452, C.cajan_14460, C.cajan_14465, C.cajan_14659, C.cajan_14668, C.cajan_14715, C.cajan_14723, C.cajan_14732, C.cajan_14777, C.cajan_14813, C.cajan_14869, C.cajan_14898, C.cajan_14932, C.cajan_14934, C.cajan_15034, C.cajan_15130, C.cajan_15136, C.cajan_15152, C.cajan_15175, C.cajan_15180, C.cajan_15181, C.cajan_15241, C.cajan_15281,
C.cajan_15311, C.cajan_15350, C.cajan_15420, C.cajan_15429, C.cajan_15431, C.cajan_15434, C.cajan_15457, C.cajan_15500, C.cajan_15501, C.cajan_15550, C.cajan_15564, C.cajan_15566, C.cajan_15567, C.cajan_15575, C.cajan_15583, C.cajan_15621, C.cajan_15651, C.cajan_15678, C.cajan_15693, C.cajan_15697, C.cajan_15706, C.cajan_15764, C.cajan_15861, C.cajan_15873, C.cajan_15892,
C.cajan_15921, C.cajan_15927, C.cajan_15929, C.cajan_15932, C.cajan_15946, C.cajan_15954, C.cajan_15956, C.cajan_15977, C.cajan_15980, C.cajan_15998, C.cajan_16049, C.cajan_16084, C.cajan_16086, C.cajan_16127, C.cajan_16143, C.cajan_16244, C.cajan_16255, C.cajan_16278, C.cajan_16301, C.cajan_16383, C.cajan_16394, C.cajan_16396, C.cajan_16402, C.cajan_16467, C.cajan_16515,
C.cajan_16548, C.cajan_16566, C.cajan_16568, C.cajan_16598, C.cajan_16635, C.cajan_16640, C.cajan_16647, C.cajan_16702, C.cajan_16709, C.cajan_16719, C.cajan_16740, C.cajan_16822, C.cajan_16833, C.cajan_16840, C.cajan_16911, C.cajan_16977, C.cajan_17001, C.cajan_17017, C.cajan_17041, C.cajan_17068, C.cajan_17074, C.cajan_17148, C.cajan_17192, C.cajan_17193, C.cajan_17204,
C.cajan_17206, C.cajan_17215, C.cajan_17229, C.cajan_17238, C.cajan_17239, C.cajan_17262, C.cajan_17275, C.cajan_17278, C.cajan_17290, C.cajan_17425, C.cajan_17582, C.cajan_17584, C.cajan_17608, C.cajan_17655, C.cajan_17657, C.cajan_17672, C.cajan_17741, C.cajan_17768, C.cajan_17780, C.cajan_17808, C.cajan_17890, C.cajan_17894, C.cajan_17917, C.cajan_17939, C.cajan_17992,
C.cajan_18008, C.cajan_18031, C.cajan_18140, C.cajan_18153, C.cajan_18183, C.cajan_18189, C.cajan_18193, C.cajan_18202, C.cajan_18236, C.cajan_18306, C.cajan_18335, C.cajan_18429, C.cajan_18452, C.cajan_18461, C.cajan_18475, C.cajan_18522, C.cajan_18524, C.cajan_18574, C.cajan_18575, C.cajan_18580, C.cajan_18602, C.cajan_18625, C.cajan_18638, C.cajan_18643, C.cajan_18649,
C.cajan_18667, C.cajan_18686, C.cajan_18707, C.cajan_18754, C.cajan_18758, C.cajan_18824, C.cajan_18847, C.cajan_18851, C.cajan_18905, C.cajan_18906, C.cajan_18913, C.cajan_18920, C.cajan_18928, C.cajan_18945, C.cajan_18984, C.cajan_18990, C.cajan_18993, C.cajan_18998, C.cajan_18999, C.cajan_19005, C.cajan_19006, C.cajan_19047, C.cajan_19063, C.cajan_19070, C.cajan_19073,
C.cajan_19085, C.cajan_19117, C.cajan_19144, C.cajan_19148, C.cajan_19275, C.cajan_19284, C.cajan_19288, C.cajan_19311, C.cajan_19317, C.cajan_19323, C.cajan_19343, C.cajan_19368, C.cajan_19369, C.cajan_19372, C.cajan_19387, C.cajan_19388, C.cajan_19401, C.cajan_19414, C.cajan_19416, C.cajan_19430, C.cajan_19434, C.cajan_19451, C.cajan_19478, C.cajan_19480, C.cajan_19485,
C.cajan_19497, C.cajan_19510, C.cajan_19515, C.cajan_19559, C.cajan_19562, C.cajan_19574, C.cajan_19575, C.cajan_19605, C.cajan_19625, C.cajan_19684, C.cajan_19699, C.cajan_19720, C.cajan_19729, C.cajan_19743, C.cajan_19761, C.cajan_19762, C.cajan_19789, C.cajan_19790, C.cajan_19797, C.cajan_19837, C.cajan_19848, C.cajan_19849, C.cajan_19859, C.cajan_19874, C.cajan_19883,
C.cajan_19892, C.cajan_19909, C.cajan_19910, C.cajan_19918, C.cajan_19968, C.cajan_19980, C.cajan_19989, C.cajan_19990, C.cajan_20004, C.cajan_20005, C.cajan_20071, C.cajan_20103, C.cajan_20104, C.cajan_20133, C.cajan_20144, C.cajan_20168, C.cajan_20293, C.cajan_20342, C.cajan_20353, C.cajan_20356, C.cajan_20453, C.cajan_20465, C.cajan_20487, C.cajan_20491, C.cajan_20513,
C.cajan_20524, C.cajan_20562, C.cajan_20566, C.cajan_20570, C.cajan_20578, C.cajan_20601, C.cajan_20606, C.cajan_20613, C.cajan_20652, C.cajan_20654, C.cajan_20664, C.cajan_20690, C.cajan_20691, C.cajan_20739, C.cajan_20748, C.cajan_20760, C.cajan_20761, C.cajan_20776, C.cajan_20789, C.cajan_20791, C.cajan_20821, C.cajan_20823, C.cajan_20825, C.cajan_20837, C.cajan_20847,
C.cajan_20869, C.cajan_20878, C.cajan_20919, C.cajan_20931, C.cajan_20951, C.cajan_20954, C.cajan_20966, C.cajan_21002, C.cajan_21007, C.cajan_21010, C.cajan_21012, C.cajan_21016, C.cajan_21024, C.cajan_21033, C.cajan_21036, C.cajan_21043, C.cajan_21068, C.cajan_21108, C.cajan_21121, C.cajan_21156, C.cajan_21158, C.cajan_21164, C.cajan_21189, C.cajan_21202, C.cajan_21223,
C.cajan_21227, C.cajan_21230, C.cajan_21232, C.cajan_21235, C.cajan_21261, C.cajan_21275, C.cajan_21279, C.cajan_21311, C.cajan_21316, C.cajan_21323, C.cajan_21342, C.cajan_21355, C.cajan_21360, C.cajan_21424, C.cajan_21439, C.cajan_21454, C.cajan_21456, C.cajan_21470, C.cajan_21472, C.cajan_21525, C.cajan_21528, C.cajan_21532, C.cajan_21540, C.cajan_21547, C.cajan_21553,
C.cajan_21567, C.cajan_21569, C.cajan_21571, C.cajan_21590, C.cajan_21594, C.cajan_21623, C.cajan_21642, C.cajan_21643, C.cajan_21656, C.cajan_21665, C.cajan_21685, C.cajan_21701, C.cajan_21704, C.cajan_21707, C.cajan_21724, C.cajan_21744, C.cajan_21756, C.cajan_21761, C.cajan_21767, C.cajan_21776, C.cajan_21790, C.cajan_21797, C.cajan_21824, C.cajan_21847, C.cajan_21858,
C.cajan_21860, C.cajan_21922, C.cajan_21928, C.cajan_21943, C.cajan_21977, C.cajan_22006, C.cajan_22028, C.cajan_22133, C.cajan_22143, C.cajan_22146, C.cajan_22148, C.cajan_22170, C.cajan_22264, C.cajan_22305, C.cajan_22308, C.cajan_22402, C.cajan_22404, C.cajan_22409, C.cajan_22412, C.cajan_22421, C.cajan_22477, C.cajan_22484, C.cajan_22488, C.cajan_22493, C.cajan_22497,
C.cajan_22510, C.cajan_22517, C.cajan_22532, C.cajan_22545, C.cajan_22548, C.cajan_22554, C.cajan_22557, C.cajan_22589, C.cajan_22656, C.cajan_22667, C.cajan_22689, C.cajan_22701, C.cajan_22737, C.cajan_22784, C.cajan_22788, C.cajan_22791, C.cajan_22817, C.cajan_22833, C.cajan_22834, C.cajan_22842, C.cajan_22915, C.cajan_22938, C.cajan_22965, C.cajan_22976, C.cajan_22980,
C.cajan_22986, C.cajan_23039, C.cajan_23059, C.cajan_23087, C.cajan_23100, C.cajan_23104, C.cajan_23110, C.cajan_23112, C.cajan_23126, C.cajan_23139, C.cajan_23144, C.cajan_23145, C.cajan_23146, C.cajan_23154, C.cajan_23155, C.cajan_23174, C.cajan_23179, C.cajan_23231, C.cajan_23245, C.cajan_23256, C.cajan_23266, C.cajan_23276, C.cajan_23282, C.cajan_23296, C.cajan_23307,
C.cajan_23322, C.cajan_23373, C.cajan_23397, C.cajan_23419, C.cajan_23420, C.cajan_23427, C.cajan_23437, C.cajan_23440, C.cajan_23441, C.cajan_23442, C.cajan_23447, C.cajan_23449, C.cajan_23464, C.cajan_23486, C.cajan_23513, C.cajan_23543, C.cajan_23587, C.cajan_23591, C.cajan_23636, C.cajan_23658, C.cajan_23661, C.cajan_23763, C.cajan_23766, C.cajan_23784, C.cajan_23857,
C.cajan_23876, C.cajan_23877, C.cajan_23885, C.cajan_23919, C.cajan_23930, C.cajan_23938, C.cajan_23940, C.cajan_23972, C.cajan_24010, C.cajan_24012, C.cajan_24021, C.cajan_24025, C.cajan_24062, C.cajan_24082, C.cajan_24087, C.cajan_24112, C.cajan_24134, C.cajan_24212, C.cajan_24293, C.cajan_24313, C.cajan_24391, C.cajan_24431, C.cajan_24475, C.cajan_24525, C.cajan_24531,
C.cajan_24539, C.cajan_24550, C.cajan_24551, C.cajan_24622, C.cajan_24640, C.cajan_24652, C.cajan_24666, C.cajan_24689, C.cajan_24718, C.cajan_24735, C.cajan_24769, C.cajan_24787, C.cajan_24794, C.cajan_24815, C.cajan_24838, C.cajan_24880, C.cajan_24983, C.cajan_24989, C.cajan_25017, C.cajan_25021, C.cajan_25063, C.cajan_25089, C.cajan_25099, C.cajan_25132, C.cajan_25146,
C.cajan_25148, C.cajan_25210, C.cajan_25211, C.cajan_25242, C.cajan_25276, C.cajan_25347, C.cajan_25359, C.cajan_25404, C.cajan_25426, C.cajan_25473, C.cajan_25488, C.cajan_25497, C.cajan_25520, C.cajan_25525, C.cajan_25527, C.cajan_25560, C.cajan_25564, C.cajan_25588, C.cajan_25592, C.cajan_25604, C.cajan_25608, C.cajan_25609, C.cajan_25622, C.cajan_25631, C.cajan_25634,
C.cajan_25639, C.cajan_25651, C.cajan_25697, C.cajan_25704, C.cajan_25712, C.cajan_25758, C.cajan_25760, C.cajan_25764, C.cajan_25793, C.cajan_25794, C.cajan_25827, C.cajan_25837, C.cajan_25839, C.cajan_25851, C.cajan_25866, C.cajan_25871, C.cajan_25902, C.cajan_25958, C.cajan_25963, C.cajan_26016, C.cajan_26019, C.cajan_26034, C.cajan_26046, C.cajan_26096, C.cajan_26120,
C.cajan_26134, C.cajan_26140, C.cajan_26145, C.cajan_26163, C.cajan_26165, C.cajan_26186, C.cajan_26191, C.cajan_26216, C.cajan_26241, C.cajan_26252, C.cajan_26265, C.cajan_26278, C.cajan_26280, C.cajan_26285, C.cajan_26288, C.cajan_26320, C.cajan_26347, C.cajan_26381, C.cajan_26463, C.cajan_26556, C.cajan_26561, C.cajan_26591, C.cajan_26632, C.cajan_26672, C.cajan_26753,
C.cajan_26773, C.cajan_26779, C.cajan_26804, C.cajan_26823, C.cajan_26842, C.cajan_26924, C.cajan_26925, C.cajan_26927, C.cajan_26939, C.cajan_26959, C.cajan_26971, C.cajan_26972, C.cajan_26986, C.cajan_27057, C.cajan_27085, C.cajan_27111, C.cajan_27116, C.cajan_27122, C.cajan_27148, C.cajan_27151, C.cajan_27172, C.cajan_27178, C.cajan_27179, C.cajan_27190, C.cajan_27198,
C.cajan_27224, C.cajan_27255, C.cajan_27260, C.cajan_27262, C.cajan_27263, C.cajan_27266, C.cajan_27329, C.cajan_27448, C.cajan_27470, C.cajan_27492, C.cajan_27520, C.cajan_27526, C.cajan_27584, C.cajan_27585, C.cajan_27605, C.cajan_27632, C.cajan_27641, C.cajan_27675, C.cajan_27686, C.cajan_27694, C.cajan_27700, C.cajan_27719, C.cajan_27767, C.cajan_27790, C.cajan_27791,
C.cajan_27795, C.cajan_27829, C.cajan_27836, C.cajan_27875, C.cajan_27898, C.cajan_27911, C.cajan_27913, C.cajan_27914, C.cajan_27922, C.cajan_27937, C.cajan_27967, C.cajan_27988, C.cajan_27993, C.cajan_27995, C.cajan_28025, C.cajan_28031, C.cajan_28038, C.cajan_28057, C.cajan_28069, C.cajan_28073, C.cajan_28082, C.cajan_28085, C.cajan_28086, C.cajan_28125, C.cajan_28146,
C.cajan_28154, C.cajan_28159, C.cajan_28196, C.cajan_28279, C.cajan_28286, C.cajan_28305, C.cajan_28336, C.cajan_28420, C.cajan_28450, C.cajan_28474, C.cajan_28489, C.cajan_28598, C.cajan_28614, C.cajan_28635, C.cajan_28641, C.cajan_28731, C.cajan_28779, C.cajan_28780, C.cajan_28790, C.cajan_28799, C.cajan_28807, C.cajan_28809, C.cajan_28838, C.cajan_28843, C.cajan_28845,
C.cajan_28871, C.cajan_28918, C.cajan_28926, C.cajan_29012, C.cajan_29016, C.cajan_29037, C.cajan_29079, C.cajan_29100, C.cajan_29110, C.cajan_29123, C.cajan_29125, C.cajan_29146, C.cajan_29150, C.cajan_29154, C.cajan_29175, C.cajan_29180, C.cajan_29198, C.cajan_29201, C.cajan_29204, C.cajan_29208, C.cajan_29256, C.cajan_29270, C.cajan_29356, C.cajan_29362, C.cajan_29414,
C.cajan_29417, C.cajan_29450, C.cajan_29453, C.cajan_29496, C.cajan_29506, C.cajan_29525, C.cajan_29542, C.cajan_29543, C.cajan_29547, C.cajan_29557, C.cajan_29559, C.cajan_29561, C.cajan_29579, C.cajan_29738, C.cajan_29754, C.cajan_29772, C.cajan_29776, C.cajan_29784, C.cajan_29789, C.cajan_29794, C.cajan_29795, C.cajan_29809, C.cajan_29856, C.cajan_29862, C.cajan_29864,
C.cajan_29901, C.cajan_29902, C.cajan_29906, C.cajan_29912, C.cajan_29948, C.cajan_29973, C.cajan_30005, C.cajan_30008, C.cajan_30070, C.cajan_30133, C.cajan_30145, C.cajan_30157, C.cajan_30160, C.cajan_30163, C.cajan_30174, C.cajan_30187, C.cajan_30203, C.cajan_30261, C.cajan_30267, C.cajan_30300, C.cajan_30370, C.cajan_30415, C.cajan_30418, C.cajan_30420, C.cajan_30484,
C.cajan_30606, C.cajan_30614, C.cajan_30632, C.cajan_30639, C.cajan_30644, C.cajan_30661, C.cajan_30673, C.cajan_30683, C.cajan_30701, C.cajan_30706, C.cajan_30717, C.cajan_30778, C.cajan_30785, C.cajan_30812, C.cajan_30818, C.cajan_30927, C.cajan_31004, C.cajan_31041, C.cajan_31046, C.cajan_31049, C.cajan_31052, C.cajan_31075, C.cajan_31078, C.cajan_31099, C.cajan_31137,
C.cajan_31201, C.cajan_31214, C.cajan_31228, C.cajan_31247, C.cajan_31252, C.cajan_31287, C.cajan_31305, C.cajan_31366, C.cajan_31404, C.cajan_31496, C.cajan_31603, C.cajan_31614, C.cajan_31616, C.cajan_31685, C.cajan_31706, C.cajan_31740, C.cajan_31781, C.cajan_31815, C.cajan_31828, C.cajan_31832, C.cajan_31878, C.cajan_31886, C.cajan_31900, C.cajan_31909, C.cajan_31915,
C.cajan_31955, C.cajan_31990, C.cajan_32034, C.cajan_32089, C.cajan_32097, C.cajan_32123, C.cajan_32130, C.cajan_32145, C.cajan_32168, C.cajan_32170, C.cajan_32173, C.cajan_32197, C.cajan_32206, C.cajan_32264, C.cajan_32270, C.cajan_32272, C.cajan_32299, C.cajan_32302, C.cajan_32307, C.cajan_32357, C.cajan_32358, C.cajan_32371, C.cajan_32387, C.cajan_32479, C.cajan_32501,
C.cajan_32511, C.cajan_32518, C.cajan_32536, C.cajan_32656, C.cajan_32687, C.cajan_32745, C.cajan_32771, C.cajan_32774, C.cajan_32802, C.cajan_32840, C.cajan_32869, C.cajan_32876, C.cajan_32900, C.cajan_32902, C.cajan_32942, C.cajan_32956, C.cajan_32963, C.cajan_32966, C.cajan_32987, C.cajan_33037, C.cajan_33045, C.cajan_33051, C.cajan_33074, C.cajan_33114, C.cajan_33127,
C.cajan_33170, C.cajan_33245, C.cajan_33252, C.cajan_33260, C.cajan_33325, C.cajan_33339, C.cajan_33352, C.cajan_33392, C.cajan_33408, C.cajan_33424, C.cajan_33491, C.cajan_33539, C.cajan_33540, C.cajan_33546, C.cajan_33547, C.cajan_33578, C.cajan_33582, C.cajan_33600, C.cajan_33626, C.cajan_33633, C.cajan_33677, C.cajan_33753, C.cajan_33788, C.cajan_33868, C.cajan_33933,
C.cajan_33941, C.cajan_33985, C.cajan_34002, C.cajan_34007, C.cajan_34008, C.cajan_34019, C.cajan_34023, C.cajan_34032, C.cajan_34044, C.cajan_34047, C.cajan_34051, C.cajan_34056, C.cajan_34060, C.cajan_34064, C.cajan_34068, C.cajan_34070, C.cajan_34073, C.cajan_34080, C.cajan_34102, C.cajan_34129, C.cajan_34146, C.cajan_34153, C.cajan_34184, C.cajan_34194, C.cajan_34195,
C.cajan_34199, C.cajan_34208, C.cajan_34215, C.cajan_34284, C.cajan_34344, C.cajan_34346, C.cajan_34347, C.cajan_34383, C.cajan_34402, C.cajan_34412, C.cajan_34421, C.cajan_34522, C.cajan_34531, C.cajan_34554, C.cajan_34564, C.cajan_34582, C.cajan_34659, C.cajan_34666, C.cajan_34695, C.cajan_34696, C.cajan_34704, C.cajan_34849, C.cajan_34904, C.cajan_34911, C.cajan_34918,
C.cajan_34919, C.cajan_34937, C.cajan_34954, C.cajan_35046, C.cajan_35064, C.cajan_35106, C.cajan_35108, C.cajan_35112, C.cajan_35130, C.cajan_35193, C.cajan_35201, C.cajan_35231, C.cajan_35240, C.cajan_35274, C.cajan_35356, C.cajan_35407, C.cajan_35439, C.cajan_35459, C.cajan_35460, C.cajan_35491, C.cajan_35520, C.cajan_35547, C.cajan_35548, C.cajan_35550, C.cajan_35621,
C.cajan_35622, C.cajan_35660, C.cajan_35667, C.cajan_35697, C.cajan_35706, C.cajan_35720, C.cajan_35724, C.cajan_35740, C.cajan_35775, C.cajan_35778, C.cajan_35847, C.cajan_35880, C.cajan_35881, C.cajan_35972, C.cajan_35997, C.cajan_36025, C.cajan_36039, C.cajan_36041, C.cajan_36043, C.cajan_36052, C.cajan_36098, C.cajan_36107, C.cajan_36111, C.cajan_36131, C.cajan_36182,
C.cajan_36191, C.cajan_36226, C.cajan_36259, C.cajan_36319, C.cajan_36351, C.cajan_36375, C.cajan_36380, C.cajan_36386, C.cajan_36409, C.cajan_36434, C.cajan_36473, C.cajan_36474, C.cajan_36494, C.cajan_36560, C.cajan_36575, C.cajan_36593, C.cajan_36596, C.cajan_36626, C.cajan_36628, C.cajan_36646, C.cajan_36649, C.cajan_36650, C.cajan_36656, C.cajan_36756, C.cajan_36759,
C.cajan_36799, C.cajan_36831, C.cajan_36842, C.cajan_36902, C.cajan_36955, C.cajan_37007, C.cajan_37015, C.cajan_37103, C.cajan_37132, C.cajan_37170, C.cajan_37172, C.cajan_37173, C.cajan_37180, C.cajan_37258, C.cajan_37294, C.cajan_37308, C.cajan_37316, C.cajan_37347, C.cajan_37357, C.cajan_37362, C.cajan_37387, C.cajan_37466, C.cajan_37470, C.cajan_37489, C.cajan_37496,
C.cajan_37519, C.cajan_37536, C.cajan_37575, C.cajan_37703, C.cajan_37709, C.cajan_37712, C.cajan_37717, C.cajan_37747, C.cajan_37776, C.cajan_37843, C.cajan_37847, C.cajan_37854, C.cajan_37870, C.cajan_37909, C.cajan_37965, C.cajan_37971, C.cajan_38027, C.cajan_38029, C.cajan_38030, C.cajan_38043, C.cajan_38063, C.cajan_38078, C.cajan_38079, C.cajan_38186, C.cajan_38188,
C.cajan_38207, C.cajan_38211, C.cajan_38213, C.cajan_38235, C.cajan_38317, C.cajan_38321, C.cajan_38349, C.cajan_38376, C.cajan_38403, C.cajan_38470, C.cajan_38534, C.cajan_38539, C.cajan_38595, C.cajan_38604, C.cajan_38693, C.cajan_38698, C.cajan_38702, C.cajan_38725, C.cajan_38726, C.cajan_38775, C.cajan_38846, C.cajan_38862, C.cajan_38865, C.cajan_38932, C.cajan_38969,
C.cajan_38998, C.cajan_39002, C.cajan_39008, C.cajan_39018, C.cajan_39023, C.cajan_39047, C.cajan_39049, C.cajan_39138, C.cajan_39149, C.cajan_39150, C.cajan_39156, C.cajan_39157, C.cajan_39165, C.cajan_39186, C.cajan_39194, C.cajan_39337, C.cajan_39338, C.cajan_39349, C.cajan_39372, C.cajan_39406, C.cajan_39446, C.cajan_39447, C.cajan_39503, C.cajan_39518, C.cajan_39557,
C.cajan_39626, C.cajan_39635, C.cajan_39663, C.cajan_39680, C.cajan_39694, C.cajan_39703, C.cajan_39712, C.cajan_39713, C.cajan_39723, C.cajan_39880, C.cajan_39955, C.cajan_39996, C.cajan_40019, C.cajan_40026, C.cajan_40047, C.cajan_40068, C.cajan_40123, C.cajan_40300, C.cajan_40429, C.cajan_40451, C.cajan_40453, C.cajan_40586, C.cajan_40611, C.cajan_40631, C.cajan_40636,
C.cajan_40640, C.cajan_40694, C.cajan_40706, C.cajan_40742, C.cajan_40809, C.cajan_40830, C.cajan_40851, C.cajan_40895, C.cajan_40897, C.cajan_40928, C.cajan_40937, C.cajan_40961, C.cajan_40974, C.cajan_41045, C.cajan_41047, C.cajan_41079, C.cajan_41100, C.cajan_41106, C.cajan_41107, C.cajan_41119, C.cajan_41160, C.cajan_41269, C.cajan_41287, C.cajan_41427, C.cajan_41449,
C.cajan_41466, C.cajan_41519, C.cajan_41577, C.cajan_41624, C.cajan_41694, C.cajan_41718, C.cajan_41726, C.cajan_41755, C.cajan_41794, C.cajan_41798, C.cajan_41803, C.cajan_41841, C.cajan_41891, C.cajan_42008, C.cajan_42057, C.cajan_42169, C.cajan_42320, C.cajan_42353, C.cajan_42378, C.cajan_42441, C.cajan_42530, C.cajan_42546, C.cajan_42562, C.cajan_42637, C.cajan_42638,
C.cajan_42665, C.cajan_42713, C.cajan_42752, C.cajan_42754, C.cajan_42763, C.cajan_42793, C.cajan_42895, C.cajan_42911, C.cajan_43031, C.cajan_43096, C.cajan_43097, C.cajan_43212, C.cajan_43215, C.cajan_43235, C.cajan_43341, C.cajan_43475, C.cajan_43482, C.cajan_43610, C.cajan_43640, C.cajan_43655, C.cajan_43701, C.cajan_43756, C.cajan_43887, C.cajan_43894, C.cajan_43919,
C.cajan_43923, C.cajan_43932, C.cajan_43951, C.cajan_44032, C.cajan_44036, C.cajan_44091, C.cajan_44164, C.cajan_44196, C.cajan_44320, C.cajan_44325, C.cajan_44384, C.cajan_44418, C.cajan_44437, C.cajan_44488, C.cajan_44612, C.cajan_44802, C.cajan_44947, C.cajan_45002, C.cajan_45211, C.cajan_45222, C.cajan_45241, C.cajan_45332, C.cajan_45427, C.cajan_45459, C.cajan_45571,
C.cajan_45642, C.cajan_45700, C.cajan_45726, C.cajan_45880, C.cajan_45955, C.cajan_46025, C.cajan_46091, C.cajan_46100, C.cajan_46126, C.cajan_46251, C.cajan_46260, C.cajan_46355, C.cajan_46413, C.cajan_46489, C.cajan_46520, C.cajan_46577, C.cajan_46603, C.cajan_46611, C.cajan_46630, C.cajan_46699, C.cajan_46974, C.cajan_47004, C.cajan_47202, C.cajan_47313, C.cajan_47490,
C.cajan_47514, C.cajan_47741, C.cajan_48183, C.cajan_48222, C.cajan_48534, C.cajan_48553
